MapMan bin: External stimuli response > pathogen > effector-triggered immunity (ETI) network > EDS1-PAD4/SAG101 signalling heterodimers
Species: Arabidopsis thaliana
Database: MapMan bin assignment (MapMan store resource 532)
Identifier: 26.9.2.4
Parent bin: External stimuli response > pathogen > effector-triggered immunity (ETI) network
Child terms with annotated genes: External stimuli response > pathogen > effector-triggered immunity (ETI) network > EDS1-PAD4/SAG101 signalling heterodimers > component EDS1 (2); External stimuli response > pathogen > effector-triggered immunity (ETI) network > EDS1-PAD4/SAG101 signalling heterodimers > component PAD4 (1); External stimuli response > pathogen > effector-triggered immunity (ETI) network > EDS1-PAD4/SAG101 signalling heterodimers > component SAG101 (1)

External stimuli response > pathogen > effector-triggered immunity (ETI) network > EDS1-PAD4/SAG101 signalling heterodimers > component EDS1 (2):
AT3G48080, EDS1

External stimuli response > pathogen > effector-triggered immunity (ETI) network > EDS1-PAD4/SAG101 signalling heterodimers > component PAD4 (1):
PAD4

External stimuli response > pathogen > effector-triggered immunity (ETI) network > EDS1-PAD4/SAG101 signalling heterodimers > component SAG101 (1):
SAG101
